Chorismate biosynthesis in Didymella exigua CBS 183.55

Class: Metabolic intermediate biosynthesis. Proteins placed by automatic annotation (unreviewed entries).

Sub-pathway: chorismate from D-erythrose 4-phosphate and phosphoenolpyruvate
Step 1 of 7: 3-deoxy-7-phosphoheptulonate synthase (EC 2.5.1.54). Genes: M421DRAFT_415251 (A0A6A5S6T5)
  D-erythrose 4-phosphate + phosphoenolpyruvate + H2O = 7-phospho-2-dehydro-3-deoxy-D-arabino-heptonate + phosphate [RHEA:14717]
Step 6 of 7: 3-phosphoshikimate 1-carboxyvinyltransferase (EC 2.5.1.19); 3-dehydroquinate synthase (EC 4.2.3.4); 3-dehydroquinate dehydratase (EC 4.2.1.10); shikimate dehydrogenase (NADP(+)) (EC 1.1.1.25); shikimate kinase (EC 2.7.1.71). Genes: M421DRAFT_99091 (A0A6A5RVZ9)
  3-phosphoshikimate + phosphoenolpyruvate = 5-O-(1-carboxyvinyl)-3-phosphoshikimate + phosphate [RHEA:21256]
  7-phospho-2-dehydro-3-deoxy-D-arabino-heptonate = 3-dehydroquinate + phosphate [RHEA:21968]
  3-dehydroquinate = 3-dehydroshikimate + H2O [RHEA:21096]
  shikimate + NADP(+) = 3-dehydroshikimate + NADPH + H(+) [RHEA:17737]
  shikimate + ATP = 3-phosphoshikimate + ADP + H(+) [RHEA:13121]
Step 7 of 7: chorismate synthase (EC 4.2.3.5). Genes: M421DRAFT_420669 (A0A6A5RP17)
  5-O-(1-carboxyvinyl)-3-phosphoshikimate = chorismate + phosphate [RHEA:21020]
